Carnitine metabolism in Caballeronia cordobensis

Class: Amine and polyamine metabolism. Proteins placed by automatic annotation (unreviewed entries).

Member: carnitine 3-dehydrogenase (EC 1.1.1.108). Genes: AWB70_07262 (A0A158JQW1)
  carnitine + NAD(+) = 3-dehydrocarnitine + NADH + H(+) [RHEA:19265]
